A KEGG organism pathway
Organism: Typha angustifolia (narrow-leaf cattail) (Eukaryotes > Plants > Monocots > Cattail family)
The steps and any description are KEGG's general ones. This genome's genes are matched to them by orthology.
Only part of this genome's gene assignments is listed here.

## Reaction sequence 1
1. L-Glutamate => 4-Aminobutanoate. L-Glutamate <=> 4-Aminobutanoate + CO2 (R00261, EC 4.1.1.15). Catalysed by glutamate decarboxylase: 140774767, 140778549.
2. 4-Aminobutanoate <=> Succinate semialdehyde. 4-Aminobutanoate + Pyruvate <=> Succinate semialdehyde + L-Alanine (R10178, EC 2.6.1.96). Catalysed by 4-aminobutyrate---pyruvate transaminase: 140770228.
3. Succinate semialdehyde => Succinate. Succinate semialdehyde + NAD+ + H2O <=> Succinate + NADH + H+ (R00713, EC 1.2.1.24). Catalysed by succinate-semialdehyde dehydrogenase, mitochondrial: 140769613.

## Further reactions
L-Glutamine + 2-Oxoglutarate => L-Glutamate. 2 L-Glutamate + NAD+ <=> L-Glutamine + 2-Oxoglutarate + NADH + H+ (R00093, EC 1.4.1.14). Catalysed by glutamate synthase (NADH): 140758168.
L-Glutamate <=> Ammonia + 2-Oxoglutarate. L-Glutamate + NADP+ + H2O <=> 2-Oxoglutarate + Ammonia + NADPH + H+ (R00248, EC 1.4.1.4). Catalysed by glutamate dehydrogenase (NADP+): 140769830.
L-Glutamine => Ammonia + L-Glutamate. L-Glutamine + H2O <=> L-Glutamate + Ammonia (R00256, EC 6.3.5.5). Catalysed by carbamoyl-phosphate synthase large subunit: 140771235; carbamoyl-phosphate synthase small subunit: 140759978.
L-Glutamine => Carbamoyl phosphate. 2 ATP + L-Glutamine + HCO3- + H2O <=> 2 ADP + Orthophosphate + L-Glutamate + Carbamoyl phosphate (R00575, EC 6.3.5.5). Catalysed by carbamoyl-phosphate synthase large subunit: 140771235; carbamoyl-phosphate synthase small subunit: 140759978.
L-Glutamine => 5-Phosphoribosylamine. 5-Phosphoribosylamine + Diphosphate + L-Glutamate <=> L-Glutamine + 5-Phospho-alpha-D-ribose 1-diphosphate + H2O (R01072, EC 2.4.2.14). Catalysed by amidophosphoribosyltransferase: 140767975.
(S)-1-Pyrroline-5-carboxylate <=> L-Glutamate. (S)-1-Pyrroline-5-carboxylate + NAD+ + 2 H2O <=> L-Glutamate + NADH + H+ (R00707, EC 1.2.1.88). Catalysed by 1-pyrroline-5-carboxylate dehydrogenase: 140770164.
(S)-1-Pyrroline-5-carboxylate <=> L-Glutamate. (S)-1-Pyrroline-5-carboxylate + NADP+ + 2 H2O <=> L-Glutamate + NADPH + H+ (R00708, EC 1.2.1.88). Catalysed by 1-pyrroline-5-carboxylate dehydrogenase: 140770164.
L-Alanine <=> Pyruvate. L-Alanine + 2-Oxoglutarate <=> Pyruvate + L-Glutamate (R00258, EC 2.6.1.2). Catalysed by glutamate--glyoxylate aminotransferase: 140762419.
L-Alanine => Pyruvate. L-Alanine + Glyoxylate <=> Pyruvate + Glycine (R00369, EC 2.6.1.44). Catalysed by alanine-glyoxylate transaminase / (R)-3-amino-2-methylpropionate-pyruvate transaminase: 140776125, 140776340; alanine-glyoxylate transaminase / serine-glyoxylate transaminase / serine-pyruvate transaminase: 140776076, 140777673; glutamate--glyoxylate aminotransferase: 140762419.
L-Aspartate <=> Oxaloacetate. L-Aspartate + 2-Oxoglutarate <=> Oxaloacetate + L-Glutamate (R00355, EC 2.6.1.1). Catalysed by aspartate aminotransferase, mitochondrial: 140766106.
L-Aspartate => Oxaloacetate. L-Aspartate + H2O + Oxygen <=> Oxaloacetate + Ammonia + Hydrogen peroxide (R00357, EC 1.4.3.16). Catalysed by L-aspartate oxidase: 140778865.
L-Aspartate => N6-(1,2-Dicarboxyethyl)-AMP. GTP + IMP + L-Aspartate <=> GDP + Orthophosphate + N6-(1,2-Dicarboxyethyl)-AMP (R01135, EC 6.3.4.4). Catalysed by adenylosuccinate synthase: 140774087.
N6-(1,2-Dicarboxyethyl)-AMP => Fumarate. N6-(1,2-Dicarboxyethyl)-AMP <=> Fumarate + AMP (R01083, EC 4.3.2.2). Catalysed by adenylosuccinate lyase: 140778979.
L-Aspartate => N-Carbamoyl-L-aspartate. Carbamoyl phosphate + L-Aspartate <=> Orthophosphate + N-Carbamoyl-L-aspartate (R01397, EC 2.1.3.2). Catalysed by aspartate carbamoyltransferase catalytic subunit: 140772689.

Name of this pathway: Alanine, aspartate and glutamate metabolism - Typha angustifolia (narrow-leaf cattail)
KEGG pathway tang00250
Class: Metabolism > Amino acid metabolism

## Modules complete in this genome
GABA (gamma-Aminobutyrate) shunt (M00027)
